Organism: Nitrosarchaeum koreense MY1. Proteins placed by automatic annotation (unreviewed entries).

Sub-pathway: heme O from protoheme
Step 1 of 1: heme o synthase (EC 2.5.1.141). Genes: ctaB (MY1_1389, F9CYI3), ctaB (MY1_1709, F9CYR2)
  heme b + (2E,6E)-farnesyl diphosphate + H2O = Fe(II)-heme o + diphosphate [RHEA:28070]

Pathway: heme O biosynthesis (porphyrin-containing compound metabolism) in Nitrosarchaeum koreense MY1.
